One subsystem of 16bestgem Fucus serratus MALE, a genome-scale metabolic model of Fucus serratus: 4 reactions and 4 genes.

1. RXN-11680
   a [glycerolipid]-linoleate + dioxygen + 2 a ferrocytochrome b5 + 2 H+ => a [glycerolipid]-γ-linolenate + 2 a ferricytochrome b5 + 2 H2O  (cytosol)
   Genes: (F_serratus_M_contig4605_13937_1 and F_serratus_M_contig614_16899_1) or (F_serratus_M_contig599_16569_1) or (F_serratus_M_contig1241_1850_1)

2. RXN-11681
   a [glycerolipid]-γ-linolenate + dioxygen + 2 a ferrocytochrome b5 + 2 H+ => a [glycerolipid]-((9Z,12Z)-octadecadien-6-ynoate + 2 H2O + 2 a ferricytochrome b5  (cytosol)
   Genes: (F_serratus_M_contig1241_1850_1) or (F_serratus_M_contig599_16569_1) or (F_serratus_M_contig4605_13937_1 and F_serratus_M_contig614_16899_1)

3. α-linolenate Δ6-desaturase
   a [glycerolipid]-α-linolenate + dioxygen + 2 a ferrocytochrome b5 + 2 H+ => a [glycerolipid]-stearidonate + 2 a ferricytochrome b5 + 2 H2O  (cytosol)
   Genes: (F_serratus_M_contig599_16569_1) or (F_serratus_M_contig4605_13937_1 and F_serratus_M_contig614_16899_1) or (F_serratus_M_contig1241_1850_1)

4. RXN-11682
   a [glycerolipid]-stearidonate + 2 a ferrocytochrome b5 + dioxygen + 2 H+ => 2 H2O + a [glycerolipid]-dicranin + 2 a ferricytochrome b5  (cytosol)
   Genes: (F_serratus_M_contig4605_13937_1 and F_serratus_M_contig614_16899_1) or (F_serratus_M_contig599_16569_1) or (F_serratus_M_contig1241_1850_1)

Genes: F_serratus_M_contig4605_13937_1, F_serratus_M_contig614_16899_1, F_serratus_M_contig599_16569_1, F_serratus_M_contig1241_1850_1

Subsystem: dicranin biosynthesis